alpha-Linolenic acid metabolism - Leptidea sinapis (Wood White)
KEGG pathway lsin00592
Organism: Leptidea sinapis (Wood White) (Eukaryotes > Animals > Insects > Lepidoptera)
The steps and any description are KEGG's general ones. This genome's genes are matched to them by orthology.
Class: Metabolism > Lipid metabolism

[Reactions]
- OPC8-CoA => trans-2-Enoyl-OPC8-CoA. OPC8-CoA + FAD <=> trans-2-Enoyl-OPC8-CoA + FADH2 (R07888, EC 1.3.3.6). Catalysed by acyl-CoA oxidase: Acox3 (126974925), 126974926, 126976387, ACOX1 (126976388), 126976389, 126976390.
- OPC6-CoA => trans-2-Enoyl-OPC6-CoA. OPC6-CoA + FAD <=> trans-2-Enoyl-OPC6-CoA + FADH2 (R07892, EC 1.3.3.6). Catalysed by acyl-CoA oxidase: Acox3, 126974926, 126976387, ACOX1, 126976389, 126976390.
- OPC4-CoA => trans-2-Enoyl-OPC4-CoA. OPC4-CoA + FAD <=> trans-2-Enoyl-OPC4-CoA + FADH2 (R07896, EC 1.3.3.6). Catalysed by acyl-CoA oxidase: Acox3, 126974926, 126976387, ACOX1, 126976389, 126976390.
- Phosphatidylcholine => (9Z,12Z,15Z)-Octadecatrienoic acid. Phosphatidylcholine + H2O <=> 1-Acyl-sn-glycero-3-phosphocholine + (9Z,12Z,15Z)-Octadecatrienoic acid (R07859, EC 3.1.1.4). Catalysed by secretory phospholipase A2: GXIVsPLA2 (126966017), 126967612, 126973404, 126974354; phospholipase B1, membrane-associated: 126976694; calcium-independent phospholipase A2: iPLA2-VIA (126966484).
